Organism: Desulfobacula toluolica Tol2. Proteins placed by automatic annotation (unreviewed entries).

Sub-pathway: FMN from riboflavin (ATP route)
Step 1 of 1: riboflavin kinase (EC 2.7.1.26); FAD synthase (EC 2.7.7.2). Genes: ribF (TOL2_C14920, K0NFG2)
  riboflavin + ATP = FMN + ADP + H(+) [RHEA:14357]
  FMN + ATP + H(+) = FAD + diphosphate [RHEA:17237]

Pathway: FMN biosynthesis (cofactor biosynthesis) in Desulfobacula toluolica Tol2.
